Organism: Panicum hallii
Source: PhalliiCyc enzyme list, placed on PMN pathways by enzyme name (computationally predicted pathway/genome database)

Reactions in order:
1. S-adenosyl-L-methionine + (indol-3-yl)acetate => methyl (indol-3-yl)acetate + S-adenosyl-L-homocysteine (EC 2.1.1.278)
   enzyme: indole-3-acetate carboxyl methyltransferase, encoded by Pahal.7G328950
   follows step 2
2. methyl (indol-3-yl)acetate + H2O => (indol-3-yl)acetate + methanol (EC 3.1.1.1)
   enzyme: carboxylesterase, encoded by Pahal.7G170200, Pahal.7G137000, Pahal.7G242100, Pahal.3G040900, Pahal.1G275300, Pahal.3G066400, Pahal.3G068400, Pahal.3G079900, Pahal.3G080000, Pahal.3G080200, Pahal.5G478100, Pahal.5G053900, Pahal.5G082400, Pahal.6G294800, Pahal.3G196500, Pahal.7G331500, Pahal.3G222000, Pahal.8G010200, Pahal.2G016200, Pahal.2G033100, Pahal.2G033300, Pahal.8G057400, Pahal.2G033400, Pahal.2G033500, Pahal.2G033600, Pahal.2G033700, Pahal.8G072500, Pahal.8G072700, Pahal.8G072600, Pahal.3G281300, Pahal.3G281400, Pahal.7G170300, Pahal.3G283700, Pahal.8G146100, Pahal.5G522550, Pahal.5G478200, Pahal.5G478300, Pahal.2G219800, Pahal.5G520200, Pahal.5G520300, Pahal.5G520500, Pahal.5G520550, Pahal.5G520700, Pahal.5G522200, Pahal.5G522300, Pahal.5G522400, Pahal.5G522600, Pahal.5G526500, Pahal.5G526700, Pahal.5G526800, Pahal.5G526900, Pahal.9G013600, Pahal.2G254800, Pahal.9G526100, Pahal.9G530000, Pahal.6G029400, Pahal.6G029700, Pahal.2G288400, Pahal.2G291300, Pahal.2G291500, Pahal.2G291700, Pahal.2G291901, Pahal.2G292100, Pahal.2G292200, Pahal.2G292300, Pahal.9G058350, Pahal.8G010300, Pahal.6G195701, Pahal.2G381500, Pahal.4G125600, Pahal.6G235800, Pahal.6G236300, Pahal.6G236400, Pahal.9G177500, Pahal.3G221900, Pahal.1G115100, Pahal.1G123100, Pahal.2G442100, Pahal.8G113100, Pahal.1G148000, Pahal.1G164100, Pahal.4G241700, Pahal.4G250700, Pahal.4G250800, Pahal.4G251100, Pahal.4G251200, Pahal.1G229700, Pahal.2G466600, Pahal.2G466800, Pahal.2G466900, Pahal.2G467032, Pahal.7G019450, Pahal.3G041100, Pahal.9G294300, Pahal.3G009200, Pahal.3G009300, Pahal.4G320300, Pahal.4G320700
   enzyme: Carboxylesterase, encoded by Pahal.5G028100

Genes (100): Pahal.7G328950, Pahal.7G170200, Pahal.7G137000, Pahal.7G242100, Pahal.3G040900, Pahal.1G275300, Pahal.3G066400, Pahal.3G068400, Pahal.3G079900, Pahal.3G080000, Pahal.3G080200, Pahal.5G028100, Pahal.5G478100, Pahal.5G053900, Pahal.5G082400, Pahal.6G294800, Pahal.3G196500, Pahal.7G331500, Pahal.3G222000, Pahal.8G010200, Pahal.2G016200, Pahal.2G033100, Pahal.2G033300, Pahal.8G057400, Pahal.2G033400, Pahal.2G033500, Pahal.2G033600, Pahal.2G033700, Pahal.8G072500, Pahal.8G072700, Pahal.8G072600, Pahal.3G281300, Pahal.3G281400, Pahal.7G170300, Pahal.3G283700, Pahal.8G146100, Pahal.5G522550, Pahal.5G478200, Pahal.5G478300, Pahal.2G219800, Pahal.5G520200, Pahal.5G520300, Pahal.5G520500, Pahal.5G520550, Pahal.5G520700, Pahal.5G522200, Pahal.5G522300, Pahal.5G522400, Pahal.5G522600, Pahal.5G526500, Pahal.5G526700, Pahal.5G526800, Pahal.5G526900, Pahal.9G013600, Pahal.2G254800, Pahal.9G526100, Pahal.9G530000, Pahal.6G029400, Pahal.6G029700, Pahal.2G288400, Pahal.2G291300, Pahal.2G291500, Pahal.2G291700, Pahal.2G291901, Pahal.2G292100, Pahal.2G292200, Pahal.2G292300, Pahal.9G058350, Pahal.8G010300, Pahal.6G195701, Pahal.2G381500, Pahal.4G125600, Pahal.6G235800, Pahal.6G236300, Pahal.6G236400, Pahal.9G177500, Pahal.3G221900, Pahal.1G115100, Pahal.1G123100, Pahal.2G442100, Pahal.8G113100, Pahal.1G148000, Pahal.1G164100, Pahal.4G241700, Pahal.4G250700, Pahal.4G250800, Pahal.4G251100, Pahal.4G251200, Pahal.1G229700, Pahal.2G466600, Pahal.2G466800, Pahal.2G466900, Pahal.2G467032, Pahal.7G019450, Pahal.3G041100, Pahal.9G294300, Pahal.3G009200, Pahal.3G009300, Pahal.4G320300, Pahal.4G320700

Pathway name: methyl indole-3-acetate interconversion

Identifier: PWY0A-6303
Synonyms: MeIAA interconversion; Methyl IAA biosynthesis; MeIAA biosynthesis
Pathway class: Auxin Biosynthesis
Linked pathways: (indol-3-yl)acetate -> indole-3-acetate biosynthesis II
Evidence in the reference record: experimental
References: PMID 16169896, 18467465, 19369216

Summary (from the reference record of this pathway):
Indole-3-acetic acid (IAA) is an abundant form of the potent phytohormone auxin. It affects many aspects of plant growth and development and also participates in responses to biotic and abiotic stimuli [PMID 15749753, 18541211]. IAA can be conjugated to a number of small molecules, including sugars and amino acids and it can be modified with additional functional groups, including a methyl group. All of these additions, including methylation, can affect the biological activity and biochemical properties of this important hormone [PMID 15749753]. The biological relevance of methyl IAA (MeIAA) is still under investigation. The addition of a methyl group to IAA converts it from an acid to a nonpolar compound and should enable it to cross membranes more easily. [PMID 18467465]. Some experiments suggest that MeIAA is an inactive form of IAA [PMID 18467465]. On the other hand, several studies have shown that the exogenous application of MeIAA can cause auxin-like phenotypic changes in plants, and, in some cases, the phenotypes are even stronger than when IAA is applied directly [PMID 16169896, 17926040]. Therefore, if MeIAA is inactive, this suggests that plants must have adequate levels of MeIAA methylesterase activity to convert exogenously applied MeIAA to IAA. Endogenous MeIAA, like methyl salicylate [PMID 17916738], may be a transport form of the hormone that is moved from its site of production to a site of auxin activity and then transformed into active IAA by methylesterases [PMID 18467465]. MeIAA is difficult to detect in plants [PMID 16169896, 18467465], and this compound only accumulates at very low levels in Arabidopsis [PMID 18367217] however it has been observed in a number of plant species (catalogued in KNApSAcK). In addition, the phenotypic effects caused by changes the levels of IAMT or MES activity in plants argue that this pathway is important for normal plant growth and development [PMID 16169896, 18467465]. Additional work will be needed to clarify the biological role of MeIAA and to identify the taxonomic distribution of this pathway that can reversibly methylate an important regulator of plant growth, development, and environmental response. Please note: Neither MeIAA nor MeIAA methylesterase activity have been experimentally verified in Populus trichocarpa or Picea glauca even though both have active IAA methyltransferases [PMID 17499822, 19369216]. However, it seems likely that the back reaction occurs. Notably, Populus trichocarpa and other Picea species do have predicted proteins with high similarity to the MeIAA methylesterase from Arabidopsis.
